# Solute transport > carrier-mediated transport > maltose transporter (MEX)

Organism: Magnolia biondii
Source: MapMan bin assignment (PLAZA 5.0)

Genes assigned to this bin (1):
- MBI04_g30781_MAGBIO

Identifier: 24.2.14
Parent bin: Solute transport > carrier-mediated transport
